A KEGG organism pathway
Organism: Bifidobacterium longum subsp. longum KACC 91563 (Prokaryotes > Bacteria > Actinomycetota > Bifidobacterium)
Genes are placed on KEGG's reference pathway by orthology. The organism may not use every step.

[Reaction sequence 1]
Step 1: D-Fructose 6-phosphate => D-Glucosamine 6-phosphate. L-Glutamine + D-Fructose 6-phosphate <=> L-Glutamate + D-Glucosamine 6-phosphate (R00768, EC 2.6.1.16). Catalysed by glutamine---fructose-6-phosphate transaminase (isomerizing): glmS (BLNIAS_02142).
Step 2: D-Glucosamine 6-phosphate <=> alpha-D-Glucosamine 1-phosphate. alpha-D-Glucosamine 1-phosphate <=> D-Glucosamine 6-phosphate (R02060, EC 5.4.2.10). Catalysed by phosphoglucosamine mutase: BLNIAS_02161.
Step 3: alpha-D-Glucosamine 1-phosphate => N-Acetyl-alpha-D-glucosamine 1-phosphate. Acetyl-CoA + alpha-D-Glucosamine 1-phosphate <=> CoA + N-Acetyl-alpha-D-glucosamine 1-phosphate (R05332, EC 2.3.1.157). Catalysed by bifunctional UDP-N-acetylglucosamine pyrophosphorylase / glucosamine-1-phosphate N-acetyltransferase: BLNIAS_01813.
Step 4: N-Acetyl-alpha-D-glucosamine 1-phosphate => UDP-N-acetyl-alpha-D-glucosamine. UTP + N-Acetyl-alpha-D-glucosamine 1-phosphate <=> Diphosphate + UDP-N-acetyl-alpha-D-glucosamine (R00416, EC 2.7.7.23). Catalysed by bifunctional UDP-N-acetylglucosamine pyrophosphorylase / glucosamine-1-phosphate N-acetyltransferase: BLNIAS_01813.
Step 5: UDP-N-acetyl-alpha-D-glucosamine => UDP-N-acetyl-3-(1-carboxyvinyl)-D-glucosamine. Phosphoenolpyruvate + UDP-N-acetyl-alpha-D-glucosamine <=> UDP-N-acetyl-3-(1-carboxyvinyl)-D-glucosamine + Orthophosphate (R00660, EC 2.5.1.7). Catalysed by UDP-N-acetylglucosamine 1-carboxyvinyltransferase: BLNIAS_00145.
Step 6: UDP-N-acetyl-3-(1-carboxyvinyl)-D-glucosamine => UDP-N-acetylmuramate. UDP-N-acetylmuramate + NAD+ <=> UDP-N-acetyl-3-(1-carboxyvinyl)-D-glucosamine + NADH + H+ (R03191, EC 1.3.1.98). Catalysed by UDP-N-acetylmuramate dehydrogenase: BLNIAS_00248. Alternatively: UDP-N-acetylmuramate + NADP+ <=> UDP-N-acetyl-3-(1-carboxyvinyl)-D-glucosamine + NADPH + H+ (R03192, EC 1.3.1.98). Catalysed by UDP-N-acetylmuramate dehydrogenase: BLNIAS_00248.

[Reaction sequence 2]
Step 1: alpha-D-Glucose => alpha-D-Glucose 6-phosphate. ATP + alpha-D-Glucose <=> ADP + alpha-D-Glucose 6-phosphate (R01786, EC 2.7.1.2). Catalysed by glucokinase: BLNIAS_00479, BLNIAS_01019. Alternatively: Polyphosphate + alpha-D-Glucose <=> Polyphosphate + alpha-D-Glucose 6-phosphate (R02189, EC 2.7.1.63). Catalysed by polyphosphate glucokinase: BLNIAS_00781.
Step 2: alpha-D-Glucose 6-phosphate <=> D-Glucose 1-phosphate. D-Glucose 1-phosphate <=> alpha-D-Glucose 6-phosphate (R00959, EC 5.4.2.2). Catalysed by phosphoglucomutase: BLNIAS_00353.
Step 3: D-Glucose 1-phosphate <=> UDP-glucose. UTP + D-Glucose 1-phosphate <=> Diphosphate + UDP-glucose (R00289, EC 2.7.7.9). Catalysed by UTP--glucose-1-phosphate uridylyltransferase: BLNIAS_01400.

[Reaction sequence 3]
Step 1: alpha-D-Galactose => alpha-D-Galactose 1-phosphate. ATP + alpha-D-Galactose <=> ADP + alpha-D-Galactose 1-phosphate (R01092, EC 2.7.1.6). Catalysed by galactokinase: galK (BLNIAS_02201).
Step 2: alpha-D-Galactose 1-phosphate <=> UDP-alpha-D-galactose. UDP-glucose + alpha-D-Galactose 1-phosphate <=> D-Glucose 1-phosphate + UDP-alpha-D-galactose (R00955, EC 2.7.7.12). Catalysed by UDPglucose--hexose-1-phosphate uridylyltransferase: BLNIAS_00372, galT1 (BLNIAS_02203).

[Reaction sequence 4]
Step 1: UDP-glucose <=> UDP-alpha-D-galactose (R00291, EC 5.1.3.2). Catalysed by UDP-glucose 4-epimerase: BLNIAS_00373, BLNIAS_00453.
Step 2: UDP-alpha-D-galactose <=> UDP-alpha-D-galactofuranose (R00505, EC 5.4.99.9). Catalysed by UDP-galactopyranose mutase: glf (BLNIAS_00110).

[Further reactions]
* D-Glucosamine 6-phosphate => D-Fructose 6-phosphate. D-Glucosamine 6-phosphate + H2O <=> D-Fructose 6-phosphate + Ammonia (R00765, EC 3.5.99.6). Catalysed by glucosamine-6-phosphate deaminase: BLNIAS_01022.
* N-Acetyl-D-glucosamine 6-phosphate => D-Glucosamine 6-phosphate. N-Acetyl-D-glucosamine 6-phosphate + H2O <=> D-Glucosamine 6-phosphate + Acetate (R02059, EC 3.5.1.25). Catalysed by N-acetylglucosamine-6-phosphate deacetylase: nagA (BLNIAS_01023), BLNIAS_02853.
* Chitobiose => N-Acetyl-D-glucosamine. Chitobiose + H2O <=> 2 N-Acetyl-D-glucosamine (R00022, EC 3.2.1.52). Catalysed by beta-N-acetylhexosaminidase: BLNIAS_01906.
* alpha-D-Glucose 6-phosphate <=> beta-D-Fructose 6-phosphate (R02740, EC 5.3.1.9). Catalysed by glucose-6-phosphate isomerase: BLNIAS_02315.
* alpha-D-Glucose 6-phosphate <=> D-Fructose 6-phosphate (R13199, EC 5.3.1.9). Catalysed by glucose-6-phosphate isomerase: BLNIAS_02315.
* D-Glucose 1-phosphate <=> ADP-glucose. ATP + D-Glucose 1-phosphate <=> Diphosphate + ADP-glucose (R00948, EC 2.7.7.27). Catalysed by glucose-1-phosphate adenylyltransferase: BLNIAS_01643.
* 1,4-beta-D-Xylan => D-Xylose. D-Xylose + 1,4-beta-D-Xylan <=> 1,4-beta-D-Xylan + H2O (R01433, EC 3.2.1.37). Catalysed by xylan 1,4-beta-xylosidase: BLNIAS_00511, BLNIAS_00512.
* UDP-L-arabinose <=> UDP-L-arabinofuranose (R09009, EC 5.4.99.9). Catalysed by UDP-galactopyranose mutase: glf.
* Arabinan => L-Arabinose. Arabinan + H2O <=> Arabinan + L-Arabinose (R01762, EC 3.2.1.55). Catalysed by alpha-L-arabinofuranosidase: BLNIAS_00326, BLNIAS_02126, abfA1 (BLNIAS_02682); arabinoxylan arabinofuranohydrolase: BLNIAS_00211.
* D-Fructose => D-Fructose 6-phosphate. ATP + D-Fructose <=> ADP + D-Fructose 6-phosphate (R00760, EC 2.7.1.4). Catalysed by fructokinase: BLNIAS_01014.

[Compounds on the reference map, across all species]
UDP-glucose; D-Glucose; UDP-N-acetyl-alpha-D-glucosamine; UDP-alpha-D-galactose; D-Fructose 6-phosphate; D-Fructose; GDP-mannose; D-Glucose 1-phosphate; N-Acetyl-D-glucosamine; D-Mannose; UDP-glucuronate; D-Xylose; UDP-D-xylose; D-Glucuronate; UDP-N-acetyl-D-galactosamine; D-Arabinose; L-Arabinose; alpha-D-Glucose; D-Mannose 6-phosphate; GDP-L-fucose; D-Glucosamine; D-Galacturonate; D-Glucosamine 6-phosphate; N-Acetyl-D-glucosamine 6-phosphate; GDP-glucose; alpha-D-Galactose 1-phosphate; Chitin; ADP-glucose; CDP-glucose; UDP-D-galacturonate; D-Mannose 1-phosphate; N-Acetyl-D-mannosamine; alpha-D-Glucose 6-phosphate; Pectin; Chitosan; dTDP-glucose; UDP-L-arabinose; GDP-D-mannuronate; alpha-D-Galactose; L-Fucose; UDP-N-acetylmuramate; N-Acetyl-D-galactosamine; UDP-N-acetyl-D-mannosamine; UDP-apiose; Chitobiose; D-Galactosamine; GDP-L-galactose; 1,4-beta-D-Xylan; Arabinan; N-Acetylmuramate; L-Fucose 1-phosphate; UDP-alpha-D-galactofuranose; alpha-D-Xylose 1-phosphate; beta-L-Arabinose 1-phosphate; 1-Phospho-alpha-D-galacturonate; N-Acetyl-D-mannosamine 6-phosphate; N-Acetyl-alpha-D-glucosamine 1-phosphate; UDP-N-acetyl-3-(1-carboxyvinyl)-D-glucosamine; D-Glucuronate 1-phosphate; D-Glucosaminide; alpha-D-Glucosamine 1-phosphate; N-Acetyl-D-galactosamine 6-phosphate; D-Galactosamine 6-phosphate; UDP-6-sulfoquinovose; GDP-L-gulose; alpha-D-Arabinopyranose 1-phosphate; N-Acetylmuramic acid 6-phosphate; GDP-D-arabinopyranose; N-Acetyl-alpha-D-galactosamine 1-phosphate; UDP-L-arabinofuranose; 1,6-Anhydro-N-acetyl-beta-muramate; N-Acetylmuramic acid alpha-1-phosphate; alpha-D-Galactosamine 1-phosphate

The pathway described above: Amino sugar and nucleotide sugar metabolism - Bifidobacterium longum subsp. longum KACC 91563
KEGG pathway blk00520
Class: Metabolism > Glycan biosynthesis and metabolism

[Modules complete in this genome]
* UDP-Glc biosynthesis, Glc => UDP-Glc (M00549)
* UDP-Gal biosynthesis, Gal => UDP-Gal (M00554)
* UDP-GlcNAc biosynthesis, prokaryotes, Fru-6P => UDP-GlcNAc (M00909)
* UDP-MurNAc biosynthesis, Fru-6P => UDP-MurNAc (M00995)
* UDP-Galf biosynthesis, UDP-Glc => UDP-Galf (M01004)

[Related pathways]
* Glycolysis / Gluconeogenesis; Pentose and glucuronate interconversions; Fructose and mannose metabolism; Galactose metabolism; Ascorbate and aldarate metabolism; Starch and sucrose metabolism; Streptomycin biosynthesis; Biosynthesis of various nucleotide sugars; Peptidoglycan biosynthesis
